# Carbohydrate metabolism > oxidative pentose phosphate pathway > oxidative phase > glucose-6-phosphate dehydrogenase

Organism: Physcomitrium patens
Source: MapMan bin assignment (MapMan store resource 542)

Genes assigned to this bin (10):
- pp3c20_10460v3.1
- pp3c24_8780v3.1
- pp3s46_190v3.1
- pp3c14_13300v3.1
- pp3c11_23190v3.1
- pp3c23_16910v3.1
- pp3c14_2990v3.1
- pp3c7_2490v3.1
- pp3c1_23260v3.1
- pp3c10_3450v3.1

Identifier: 3.9.1.1
Parent bin: Carbohydrate metabolism > oxidative pentose phosphate pathway > oxidative phase
